Lipoprotein biosynthesis (diacylglyceryl transfer) in Massilia arenae

Class: Protein modification. Proteins placed by automatic annotation (unreviewed entries).

Member: phosphatidylglycerol--prolipoprotein diacylglyceryl transferase (EC 2.5.1.145). Genes: lgt (FVD38_17395, A0A5C7G1X5)
  L-cysteinyl-[prolipoprotein] + a 1,2-diacyl-sn-glycero-3-phospho-(1'-sn-glycerol) = an S-1,2-diacyl-sn-glyceryl-L-cysteinyl-[prolipoprotein] + sn-glycerol 1-phosphate + H(+) [RHEA:56712]
